AGL6 targets
Arabidopsis thaliana, PlantRegMap

Transcription factor gene: AT2G45650

Targets with a motif in open or footprinted chromatin (474):
3xHMG-box2, A/N-InvA, A/N-InvD, AAE7, ABC1, ABCC1, ABCG29, ABF2, ACA4, ADR1-L1, ALA3, ALG10, AO4, AP3, ARF10, ARLA1A, ASB1, AT1G01540, AT1G01910, AT1G01920, AT1G04320, AT1G05030, AT1G05450, AT1G05790, AT1G08710,
AT1G09060, AT1G09176, AT1G13390, AT1G14810, AT1G15385, AT1G15415, AT1G16430, AT1G16740, AT1G18415, AT1G18440, AT1G18680, AT1G19020, AT1G20180, AT1G20210, AT1G21280, AT1G21281, AT1G21350, AT1G22180, AT1G24650, AT1G26930, AT1G27520, AT1G27690, AT1G28180, AT1G28250, AT1G28580,
AT1G30730, AT1G30880, AT1G30890, AT1G31760, AT1G32740, AT1G32930, AT1G33270, AT1G33470, AT1G44790, AT1G48080, AT1G50450, AT1G50790, AT1G52191, AT1G54410, AT1G56180, AT1G56190, AT1G56555, AT1G57610, AT1G58420, AT1G61780, AT1G61790, AT1G62150, AT1G64760, AT1G65780, AT1G66760,
AT1G69800, AT1G71910, AT1G74300, AT1G76590, AT1G77290, AT1G78250, AT1G79020, AT1G80780, AT2G03040, AT2G04675, AT2G17300, AT2G17830, AT2G17880, AT2G20725, AT2G20740, AT2G21180, AT2G22370, AT2G22380, AT2G23148, AT2G23680, AT2G23950, AT2G25200, AT2G25320, AT2G26970, AT2G27500,
AT2G28060, AT2G30480, AT2G30990, AT2G31480, AT2G31490, AT2G31560, AT2G33170, AT2G33830, AT2G34730, AT2G36470, AT2G37950, AT2G38544, AT2G38660, AT2G40400, AT2G43110, AT2G46000, AT2G46995, AT2G47485, AT3G03456, AT3G05640, AT3G05727, AT3G06200, AT3G06440, AT3G06620, AT3G09970,
AT3G10990, AT3G11000, AT3G13150, AT3G13180, AT3G13190, AT3G13650, AT3G14380, AT3G15010, AT3G15460, AT3G17850, AT3G19020, AT3G19680, AT3G19790, AT3G19800, AT3G19895, AT3G22180, AT3G24640, AT3G26460, AT3G27470, AT3G32930, AT3G42950, AT3G43670, AT3G44160, AT3G44610, AT3G46310,
AT3G46890, AT3G47800, AT3G49520, AT3G49790, AT3G52800, AT3G53235, AT3G57010, AT3G60150, AT3G60560, AT3G61930, AT3G63360, AT4G00090, AT4G02580, AT4G05370, AT4G08230, AT4G08555, AT4G09640, AT4G11810, AT4G12000, AT4G13000, AT4G14620, AT4G14622, AT4G14720, AT4G15120, AT4G15790,
AT4G15980, AT4G16040, AT4G19130, AT4G19140, AT4G20460, AT4G20470, AT4G20880, AT4G21216, AT4G22212, AT4G22990, AT4G25090, AT4G25845, AT4G26120, AT4G26710, AT4G27350, AT4G27840, AT4G29050, AT4G29610, AT4G29905, AT4G32760, AT4G32790, AT4G33060, AT4G33100, AT4G33625, AT4G33830,
AT4G34910, AT4G37110, AT4G37210, AT4G39040, AT5G02230, AT5G02350, AT5G03180, AT5G05140, AT5G06130, AT5G07152, AT5G07710, AT5G08630, AT5G08750, AT5G09370, AT5G10605, AT5G10740, AT5G10745, AT5G11140, AT5G11840, AT5G12010, AT5G12150, AT5G13340, AT5G13350, AT5G13370, AT5G14970,
AT5G15300, AT5G17233, AT5G19175, AT5G20100, AT5G22660, AT5G23610, AT5G24000, AT5G24450, AT5G24710, AT5G27850, AT5G40000, AT5G40190, AT5G40405, AT5G41380, AT5G44580, AT5G45480, AT5G45490, AT5G45500, AT5G46560, AT5G46710, AT5G47360, AT5G48385, AT5G49690, AT5G49700, AT5G51110,
AT5G51890, AT5G53830, AT5G54780, AT5G55100, AT5G56590, AT5G57400, AT5G57570, AT5G57750, AT5G58530, AT5G58900, AT5G59450, AT5G60130, AT5G61290, AT5G62440, AT5G63500, AT5G64670, AT5G64680, AT5G65166, AT5G65910, AT5G67350, ATB' BETA, AZG2, BAM2, BBX13, BBX15,
BBX32, BGLU46, BKI1, BOP2, BPM2, BRH1, BT2, bZIP19, CAM7, CB5-A, CBF2, CCR1, CGLD27, CHX9, CID13, CIPK26, CKL2, CLPC1, CPR1, CRD1, CRL, CSTF64, CXE12, CYCB2;3, CYCB2;4,
CYP81D5, CYP81K1, CYP96A1, DAD1, DAR6, DEG9, DELTA-OAT, DHS1, DIN10, DOX1, DPA4, DPD1, DRT112, ECT6, EIN4, EMB2719, emb2726, ERD5, ESP, EX2, EXT3, FAH2, FER, FLOT1, FLS1,
FRS9, G4, GASA1, GAUT7, GLU1, GPK1, GRP2, GRP2B, HDT4, HMGB3, HMT3, ICK5, ILR1, INVH, iqd2, IQD26, IRX9-L, KCR1, KDTA, KEA4, LAC8, LCR41, LCV1, LPPepsilon2, LSH8,
LSM1A, MAK10, MEA, MIR168b, MIR173, MKK6, MKK7, MOS6, MPK7, MSP2, MTACP-1, MYB110, MYB27, NAGS1, NCS1, NF-YB5, NGA2, NHX3, NHX6, NSH3, OPR3, ORP4B, ORP4C, OTP86, PAM1,
PDE320, PDK, PEPC1, PEPR1, PGR3, PHO1, PHT4;2, PIP3, PLPB, PMAT1, PNC2, PPa2, PPC4, PRA1.B6, PS1, PSF1, PSK4, PTAC18, PTL, PUB12, PUB23, PYL7, RAB6A, RAE1, RAPTOR1,
RBL4, RBP47C, RGF9, RGTA1, RHS19, RIBA2, RIP2, RMA2, RPF3, RPT1A, RPT2, RPT2b, RSH1, RST1, S6K2, SAR3, SAT32, SCAB1, SCPL19, SDR4, SETH6, SEU, SGF29a, SGS3, SK13,
sks17, SMO2-1, SMP2, SNAP30, SNC4, SPX1, SRC2, ST2A, STZ, SUC2, SVL3, SVR7, SWC2, SWEET4, SWEET8, SWEETIE, TAP38, TAS1A, TAS1C, TBL10, TCP4, TCP5, TET9, TGA7, TIM17-1,
TIR, TOM22-V, TPS11, TPS9, TRFL8, TUB4, UGE1, UGE2, UGT73B3, UGT76E2, UGT84A2, UP6, UXS3, VAMP724, WRKY38, XBAT32, XDH1, XDH2, XXT4, XYL4, YLS5, YUC2, ZFN1, ZIP2
